Methylglyoxal degradation in Rouxiella aceris

Class: Secondary metabolite metabolism. Proteins placed by automatic annotation (unreviewed entries).

Sub-pathway: (R)-lactate from methylglyoxal
Step 1 of 2: lactoylglutathione lyase (EC 4.4.1.5). Genes: gloA (GW590_18205, A0A848MNP8)
  (R)-S-lactoylglutathione = methylglyoxal + glutathione [RHEA:19069]
Step 2 of 2: hydroxyacylglutathione hydrolase (EC 3.1.2.6). Genes: gloB (GW590_19570, A0A848MKL3)
  an S-(2-hydroxyacyl)glutathione + H2O = a 2-hydroxy carboxylate + glutathione + H(+) [RHEA:21864]
